Citrate cycle (TCA cycle) - Bacillus caldolyticus
KEGG pathway bcal00020
Organism: Bacillus caldolyticus (Prokaryotes > Bacteria > Bacilli > Geobacillus)
Derived from the reference map by orthology, which does not show that the pathway is active here.
Class: Metabolism > Carbohydrate metabolism

The citrate cycle (TCA cycle, Krebs cycle) is an important aerobic pathway for the final steps of the oxidation of carbohydrates and fatty acids. The cycle starts with acetyl-CoA, the activated form of acetate, derived from glycolysis and pyruvate oxidation for carbohydrates and from beta oxidation of fatty acids. The two-carbon acetyl group in acetyl-CoA is transferred to the four-carbon compound of oxaloacetate to form the six-carbon compound of citrate. In a series of reactions two carbons in citrate are oxidized to CO2 and the reaction pathway supplies NADH for use in the oxidative phosphorylation and other metabolic processes. The pathway also supplies important precursor metabolites including 2-oxoglutarate. At the end of the cycle the remaining four-carbon part is transformed back to oxaloacetate. According to the genome sequence data, many organisms seem to lack genes for the full cycle, but contain genes for specific segments.

Citrate cycle (TCA cycle, Krebs cycle) (module M00009, complete in this genome)
(1) Acetyl-CoA + Oxaloacetate <=> Citrate. Citrate + CoA <=> Acetyl-CoA + H2O + Oxaloacetate (R00351, EC 2.3.3.1, 2.3.3.5). Catalysed by citrate synthase: CWI35_14520.
(2) Citrate <=> Isocitrate. Citrate <=> cis-Aconitate + H2O (R01325, EC 4.2.1.3). Catalysed by aconitate hydratase: acnA (CWI35_03480). Then: Isocitrate <=> cis-Aconitate + H2O (R01900, EC 4.2.1.3). Catalysed by aconitate hydratase: acnA. Alternatively: Citrate <=> Isocitrate (R01324, EC 4.2.1.3). Catalysed by aconitate hydratase: acnA.
(3) Isocitrate => 2-Oxoglutarate. Isocitrate + NADP+ <=> Oxalosuccinate + NADPH + H+ (R01899, EC 1.1.1.42). Catalysed by isocitrate dehydrogenase: CWI35_14525. Then: Oxalosuccinate <=> 2-Oxoglutarate + CO2 (R00268, EC 1.1.1.42). Catalysed by isocitrate dehydrogenase: CWI35_14525. Alternatively: Isocitrate + NADP+ <=> 2-Oxoglutarate + CO2 + NADPH + H+ (R00267, EC 1.1.1.42). Catalysed by isocitrate dehydrogenase: CWI35_14525.
(4) 2-Oxoglutarate + Enzyme N6-(lipoyl)lysine => [Dihydrolipoyllysine-residue succinyltransferase] S-succinyldihydrolipoyllysine. 2-Oxoglutarate + Thiamin diphosphate <=> 3-Carboxy-1-hydroxypropyl-ThPP + CO2 (R00621, EC 1.2.4.2). Catalysed by 2-oxoglutarate dehydrogenase E1 component: CWI35_05110. Then: 3-Carboxy-1-hydroxypropyl-ThPP + Enzyme N6-(lipoyl)lysine <=> [Dihydrolipoyllysine-residue succinyltransferase] S-succinyldihydrolipoyllysine + Thiamin diphosphate (R03316, EC 1.2.4.2). Catalysed by 2-oxoglutarate dehydrogenase E1 component: CWI35_05110. Alternatively: 2-Oxoglutarate + Enzyme N6-(lipoyl)lysine <=> [Dihydrolipoyllysine-residue succinyltransferase] S-succinyldihydrolipoyllysine + CO2 (R01700, EC 1.2.4.2). Catalysed by 2-oxoglutarate dehydrogenase E1 component: CWI35_05110.
(5) [Dihydrolipoyllysine-residue succinyltransferase] S-succinyldihydrolipoyllysine <=> Succinyl-CoA + Enzyme N6-(dihydrolipoyl)lysine. Succinyl-CoA + Enzyme N6-(dihydrolipoyl)lysine <=> CoA + [Dihydrolipoyllysine-residue succinyltransferase] S-succinyldihydrolipoyllysine (R02570, EC 2.3.1.61). Catalysed by 2-oxoglutarate dehydrogenase E2 component (dihydrolipoamide succinyltransferase): CWI35_05105.
(6) Enzyme N6-(dihydrolipoyl)lysine <=> Enzyme N6-(lipoyl)lysine. Enzyme N6-(dihydrolipoyl)lysine + NAD+ <=> Enzyme N6-(lipoyl)lysine + NADH + H+ (R07618, EC 1.8.1.4). Catalysed by dihydrolipoyl dehydrogenase: lpdA (CWI35_04920), lpdA (CWI35_16520).
- Alternative to steps 4-5: 2-Oxoglutarate <=> Succinyl-CoA. 2 Reduced ferredoxin + Succinyl-CoA + CO2 + 2 H+ <=> 2 Oxidized ferredoxin + 2-Oxoglutarate + CoA (R01197, EC 1.2.7.11, 1.2.7.3). Catalysed by 2-oxoglutarate/2-oxoacid ferredoxin oxidoreductase subunit alpha: CWI35_03720; 2-oxoglutarate/2-oxoacid ferredoxin oxidoreductase subunit beta: CWI35_03715.
(7) Succinyl-CoA <=> Succinate. ATP + Succinate + CoA <=> ADP + Orthophosphate + Succinyl-CoA (R00405, EC 6.2.1.5). Catalysed by succinyl-CoA synthetase alpha subunit: CWI35_04215; succinyl-CoA synthetase beta subunit: CWI35_04220. Alternatively: Succinyl-CoA + Acetate <=> Acetyl-CoA + Succinate (R10343, EC 2.8.3.18). Catalysed by succinyl-CoA:acetate CoA-transferase: CWI35_13825.
(8) Succinate <=> Fumarate. Quinone + Succinate <=> Hydroquinone + Fumarate (R02164, EC 1.3.5.1). Catalysed by succinate dehydrogenase flavoprotein subunit: CWI35_14885; succinate dehydrogenase iron-sulfur subunit: CWI35_14890; succinate dehydrogenase cytochrome b subunit: CWI35_14880.
(9) Fumarate <=> (S)-Malate. (S)-Malate <=> Fumarate + H2O (R01082, EC 4.2.1.2). Catalysed by fumarate hydratase, class I: CWI35_07950; fumarate hydratase, class II: fumC (CWI35_08995).
(10) (S)-Malate => Oxaloacetate. (S)-Malate + NAD+ <=> Oxaloacetate + NADH + H+ (R00342, EC 1.1.1.37). Catalysed by malate dehydrogenase: mdh (CWI35_14530). Alternatively: (S)-Malate + Quinone <=> Oxaloacetate + Hydroquinone (R00361, EC 1.1.5.4). Catalysed by malate dehydrogenase (quinone): CWI35_03205.

Pyruvate oxidation, pyruvate => acetyl-CoA (module M00307, complete in this genome)
(1) Pyruvate + Thiamin diphosphate => 2-(alpha-Hydroxyethyl)thiamine diphosphate. Pyruvate + Thiamin diphosphate <=> 2-(alpha-Hydroxyethyl)thiamine diphosphate + CO2 (R00014, EC 1.2.4.1). Catalysed by pyruvate dehydrogenase E1 component subunit alpha: pdhA (CWI35_04935), pdhA (CWI35_11765); pyruvate dehydrogenase E1 component subunit beta: CWI35_04930.
(2) 2-(alpha-Hydroxyethyl)thiamine diphosphate + Enzyme N6-(lipoyl)lysine <=> [Dihydrolipoyllysine-residue acetyltransferase] S-acetyldihydrolipoyllysine + Thiamin diphosphate (R03270, EC 1.2.4.1). Catalysed by pyruvate dehydrogenase E1 component subunit alpha: pdhA; pyruvate dehydrogenase E1 component subunit beta: CWI35_04930.
(3) [Dihydrolipoyllysine-residue acetyltransferase] S-acetyldihydrolipoyllysine <=> Acetyl-CoA + Enzyme N6-(dihydrolipoyl)lysine. Acetyl-CoA + Enzyme N6-(dihydrolipoyl)lysine <=> CoA + [Dihydrolipoyllysine-residue acetyltransferase] S-acetyldihydrolipoyllysine (R02569, EC 2.3.1.12). Catalysed by pyruvate dehydrogenase E2 component (dihydrolipoyllysine-residue acetyltransferase): CWI35_04925, CWI35_11760.
- Alternative to steps 1-3: Pyruvate => Acetyl-CoA. Pyruvate + CoA + NAD+ <=> Acetyl-CoA + CO2 + NADH + H+ (R00209, EC 1.2.1.104). Catalysed by pyruvate dehydrogenase E1 component subunit alpha: pdhA; pyruvate dehydrogenase E1 component subunit beta: CWI35_04930; dihydrolipoyl dehydrogenase: lpdA; pyruvate dehydrogenase E2 component (dihydrolipoyllysine-residue acetyltransferase): CWI35_04925, CWI35_11760. Alternatively: 2 Reduced ferredoxin + Acetyl-CoA + CO2 + 2 H+ <=> 2 Oxidized ferredoxin + Pyruvate + CoA (R01196, EC 1.2.7.11). Catalysed by 2-oxoglutarate/2-oxoacid ferredoxin oxidoreductase subunit alpha: CWI35_03720; 2-oxoglutarate/2-oxoacid ferredoxin oxidoreductase subunit beta: CWI35_03715.
(4) Enzyme N6-(dihydrolipoyl)lysine <=> Enzyme N6-(lipoyl)lysine. Reaction R07618 (lpdA), as in step 6 of module M00009.

Further reactions
- Oxaloacetate => Phosphoenolpyruvate. ATP + Oxaloacetate <=> ADP + Phosphoenolpyruvate + CO2 (R00341, EC 4.1.1.49). Catalysed by phosphoenolpyruvate carboxykinase (ATP): pckA (CWI35_13985).
- Pyruvate => Oxaloacetate. ATP + Pyruvate + HCO3- <=> ADP + Orthophosphate + Oxaloacetate (R00344, EC 6.4.1.1). Catalysed by pyruvate carboxylase: pyc (CWI35_04825).

Compounds on the reference map, across all species
Pyruvate; Acetyl-CoA; 2-Oxoglutarate; Oxaloacetate; Succinate; Thiamin diphosphate; Phosphoenolpyruvate; Succinyl-CoA; Fumarate; (S)-Malate; Citrate; Isocitrate; cis-Aconitate; 2-(alpha-Hydroxyethyl)thiamine diphosphate; Oxalosuccinate; 3-Carboxy-1-hydroxypropyl-ThPP; Enzyme N6-(lipoyl)lysine; Enzyme N6-(dihydrolipoyl)lysine; [Dihydrolipoyllysine-residue succinyltransferase] S-succinyldihydrolipoyllysine; [Dihydrolipoyllysine-residue acetyltransferase] S-acetyldihydrolipoyllysine

Modules complete in this genome
- Citrate cycle, first carbon oxidation, oxaloacetate => 2-oxoglutarate (M00010)
- Citrate cycle, second carbon oxidation, 2-oxoglutarate => oxaloacetate (M00011)
- Gluconeogenesis, oxaloacetate => fructose-6P (M00003)
- Citrate cycle (TCA cycle, Krebs cycle) (M00009)
- Pyruvate oxidation, pyruvate => acetyl-CoA (M00307)

Related pathways
- Glycolysis / Gluconeogenesis; Ascorbate and aldarate metabolism; Fatty acid biosynthesis; Fatty acid degradation; Oxidative phosphorylation; Arginine biosynthesis; Alanine, aspartate and glutamate metabolism; Valine, leucine and isoleucine degradation; Tyrosine metabolism; D-Amino acid metabolism; Glyoxylate and dicarboxylate metabolism
